Pyridoxal 5'-phosphate salvage in Sphingomonas edaphi

Class: Cofactor metabolism. Proteins placed by automatic annotation (unreviewed entries).

Sub-pathway: pyridoxal 5'-phosphate from pyridoxine 5'-phosphate
Step 1 of 1: pyridoxal 5'-phosphate synthase (EC 1.4.3.5). Genes: pdxH (D3M59_07425, A0A418PZV5)
  pyridoxine 5'-phosphate + O2 = pyridoxal 5'-phosphate + H2O2 [RHEA:15149]
  pyridoxamine 5'-phosphate + O2 + H2O = pyridoxal 5'-phosphate + H2O2 + NH4(+) [RHEA:15817]
